Organism: Vanilla planifolia
Source: MapMan bin assignment (PLAZA 5.0)

Genes assigned to this bin (2):
- HPP92_002839
- HPP92_023756

MapMan bin: Phytohormone action > ethylene > biosynthesis > 1-aminocyclopropane-1-carboxylate (ACC) synthase
Identifier: 11.5.1.1
Parent bin: Phytohormone action > ethylene > biosynthesis
